Pathway: Chloroalkane and chloroalkene degradation - Pseudoalteromonas rubra
KEGG pathway prr00625
Organism: Pseudoalteromonas rubra (Prokaryotes > Bacteria > other Gammaproteobacteria > Pseudoalteromonas)
Genes are placed on KEGG's reference pathway by orthology. The organism may not use every step.
Class: Metabolism > Xenobiotics biodegradation and metabolism

## Reactions
trans-3-Chloro-2-propene-1-ol => trans-3-Chloroallyl aldehyde. trans-3-Chloro-2-propene-1-ol + NAD+ <=> trans-3-Chloroallyl aldehyde + NADH + H+ (R05233, EC 1.1.1.1). Catalysed by S-(hydroxymethyl)glutathione dehydrogenase / alcohol dehydrogenase: AT705_01200, AT705_18625; alcohol dehydrogenase, propanol-preferring: AT705_21005.
cis-3-Chloro-2-propene-1-ol => cis-3-Chloroallyl aldehyde. cis-3-Chloro-2-propene-1-ol + NAD+ <=> cis-3-Chloroallyl aldehyde + NADH + H+ (R05234, EC 1.1.1.1). Catalysed by S-(hydroxymethyl)glutathione dehydrogenase / alcohol dehydrogenase: AT705_01200, AT705_18625; alcohol dehydrogenase, propanol-preferring: AT705_21005.
